Pathway: Tryptophan metabolism - Elizabethkingia ursingii
KEGG pathway ego00380
Organism: Elizabethkingia ursingii (Prokaryotes > Bacteria > Bacteroidota > Elizabethkingia)
Projected from a reference pathway through KEGG orthologs, so not all of it need apply to this organism.
Class: Metabolism > Amino acid metabolism

[Reactions]
  L-Tryptophan => Indole. L-Tryptophan + H2O <=> Indole + Pyruvate + Ammonia (R00673, EC 4.1.99.1). Catalysed by tryptophanase: BBD34_09600.
  3-Hydroxyanthranilate => Cinnavalininate. 2 3-Hydroxyanthranilate + 4 Oxygen <=> Cinnavalininate + 2 Superoxide + 2 Hydrogen peroxide + 2 H+ (R02670, EC 1.11.1.21, 1.11.1.6). Catalysed by catalase: BBD34_08210; catalase-peroxidase: BBD34_17655.
  2-Oxoadipate => Glutaryl-CoA. 2-Oxoadipate + CoA + NAD+ <=> Glutaryl-CoA + CO2 + NADH + H+ (R01933, EC 1.2.1.-). Catalysed by dihydrolipoyl dehydrogenase: BBD34_01120, BBD34_01790; 2-oxoglutarate dehydrogenase E2 component (dihydrolipoamide succinyltransferase): BBD34_01410, BBD34_18010.
  Glutaryl-CoA => Crotonoyl-CoA. Glutaryl-CoA + Electron-transferring flavoprotein <=> Crotonoyl-CoA + Reduced electron-transferring flavoprotein + CO2 (R02488, EC 1.3.8.6). Catalysed by glutaryl-CoA dehydrogenase: BBD34_00555, BBD34_13460.
  Acetoacetyl-CoA => Acetyl-CoA. 2 Acetyl-CoA <=> CoA + Acetoacetyl-CoA (R00238, EC 2.3.1.9). Catalysed by acetyl-CoA C-acetyltransferase: BBD34_00385.
